Organism: Digitaria exilis
Source: MapMan bin assignment (PLAZA 5.0)

Genes assigned to this bin (2):
- Dexi5B01G0034460
- Dexi5A01G0034380

MapMan bin: Photosynthesis > calvin cycle > ribulose-1,5-bisphosphat carboxylase/oxygenase (RuBisCo) activity > RuBisCo assembly > assembly factor (RAF2)
Identifier: 1.2.1.2.6
Parent bin: Photosynthesis > calvin cycle > ribulose-1,5-bisphosphat carboxylase/oxygenase (RuBisCo) activity > RuBisCo assembly
